Fatty acid beta-oxidation in Striga asiatica

Class: Lipid metabolism. Proteins placed by automatic annotation (unreviewed entries).

Member: enoyl-CoA hydratase (EC 4.2.1.17); 3-hydroxybutyryl-CoA epimerase (EC 5.1.2.3); Delta(3)-Delta(2)-enoyl-CoA isomerase (EC 5.3.3.8). Genes: STAS_10940 (A0A5A7PPL7), STAS_22351 (A0A5A7QNF2), STAS_34646 (A0A5A7RI77)
  a (3S)-3-hydroxyacyl-CoA = a (2E)-enoyl-CoA + H2O [RHEA:16105]
  a 4-saturated-(3S)-3-hydroxyacyl-CoA = a (3E)-enoyl-CoA + H2O [RHEA:20724]
  (3S)-3-hydroxybutanoyl-CoA = (3R)-3-hydroxybutanoyl-CoA [RHEA:21760]
  a (3E)-enoyl-CoA = a 4-saturated (2E)-enoyl-CoA [RHEA:45228]
  a (3Z)-enoyl-CoA = a 4-saturated (2E)-enoyl-CoA [RHEA:45900]
Other members. Genes: STAS_21685 (A0A5A7QI47)
